MapMan bin: Protein modification > lipidation > glycophosphatidylinositol (GPI) anchor addition > GPI pre-assembly > N-acetylglucosaminyl-phosphatidylinositol de-N-acetylase (PIG-L)
Species: Pisum sativum
Database: MapMan bin assignment (PLAZA 5.0)
Identifier: 18.3.4.1.2
Parent bin: Protein modification > lipidation > glycophosphatidylinositol (GPI) anchor addition > GPI pre-assembly

Genes assigned to this bin (1):
- Psat1g047920
